Base excision repair - Natrinema halophilum
KEGG pathway haly03410
Organism: Natrinema halophilum (Prokaryotes > Archaea > Methanobacteriota > Natrinema)
Projected from a reference pathway through KEGG orthologs, so not all of it need apply to this organism.
Class: Genetic Information Processing > Replication and repair

## Genes
* HYG82_07180: 8-oxoguanine DNA glycosylase [K03660; EC 3.2.2.-, 4.2.99.18]
* HYG82_03995: endonuclease III [K10773; EC 3.2.2.-, 4.2.99.18]
* nth (HYG82_18715): endonuclease III [K10773; EC 3.2.2.-, 4.2.99.18]
* HYG82_05395: A/G-specific adenine glycosylase [K03575; EC 3.2.2.31]
* HYG82_14170: DNA polymerase sliding clamp [K04802]
* fen (HYG82_16485): flap endonuclease-1 [K04799; EC 3.1.-.-]
* HYG82_02635: ATP-dependent DNA ligase [K10747; EC 6.5.1.1, 6.5.1.6, 6.5.1.7]
* HYG82_17540: DNA-3-methyladenine glycosylase 2 family protein [K01247; EC 3.2.2.21]
* HYG82_03215: uracil-DNA glycosylase [K21929; EC 3.2.2.27]
* HYG82_07410: uracil-DNA glycosylase [K21929; EC 3.2.2.27]
* HYG82_08180: uracil-DNA glycosylase [K21929; EC 3.2.2.27]
* HYG82_13750: uracil-DNA glycosylase [K21929; EC 3.2.2.27]
* HYG82_17275: uracil-DNA glycosylase [K21929; EC 3.2.2.27]
* HYG82_09995: deoxyribonuclease IV [K01151; EC 3.1.21.2]
* HYG82_12885: DHH family phosphoesterase [K07462; EC 3.1.-.-]
* ligA (HYG82_12525): NAD-dependent DNA ligase LigA [K01972; EC 6.5.1.2]
